7,8-dihydroneopterin triphosphate biosynthesis in Janthinobacterium tructae

Class: Cofactor biosynthesis. Proteins placed by automatic annotation (unreviewed entries).

Sub-pathway: 7,8-dihydroneopterin triphosphate from GTP
Step 1 of 1: GTP cyclohydrolase I (EC 3.5.4.16). Genes: FJQ89_06485 (A0A4Y6RAS2), folE2 (FJQ89_06350, A0A4Y6RB33), folE (FJQ89_17250, A0A4Y6RG63)
  GTP + H2O = 7,8-dihydroneopterin 3'-triphosphate + formate + H(+) [RHEA:17473]
